Organism: Rhizobium mesoamericanum STM3625. Proteins placed by automatic annotation (unreviewed entries).

Sub-pathway: sirohydrochlorin from precorrin-2
Step 1 of 1: precorrin-2 dehydrogenase (EC 1.3.1.76). Genes: cysG (BN77_2752, K0PVM1), cysG (BN77_0177, K0PY79)
  precorrin-2 + NAD(+) = sirohydrochlorin + NADH + 2 H(+) [RHEA:15613]

Not placed at a step:
Other members. Genes: cobA (BN77_3161, K0Q0T3)

Pathway: siroheme biosynthesis (porphyrin-containing compound metabolism) in Rhizobium mesoamericanum STM3625.
